One subsystem of EMBL GEMs Algoriphagus halophilus DSM 15292, a genome-scale metabolic model of Algoriphagus halophilus DSM 15292: 40 reactions and 26 genes.
The model file names no subsystems; reactions are grouped by the subsystem or pathway that their identifiers have in BiGG, VMH, KEGG or MetaCyc, so a group may be only a fragment of its pathway.

1. 4 aminobutyrate reversible transport in via proton symport
   4-Aminobutanoate [extracellular space] + H+ [extracellular space] <=> 4-Aminobutanoate [cytosol] + H+ [cytosol]

2. Acetoacetate transport via proton symport
   Acetoacetate [extracellular space] + H+ [extracellular space] <=> Acetoacetate [cytosol] + H+ [cytosol]
   Genes: WP_084561021.1

3. Acetaldehyde reversible transport
   Acetaldehyde [extracellular space] <=> Acetaldehyde [cytosol]
   Genes: none (spontaneous)

4. L alanine reversible transport via proton symport
   L-Alanine [extracellular space] + H+ [extracellular space] <=> L-Alanine [cytosol] + H+ [cytosol]
   Genes: WP_074223629.1 or WP_074224305.1

5. Alanine-Sodium symporter
   L-Alanine [extracellular space] + Sodium [extracellular space] => L-Alanine [cytosol] + Sodium [cytosol]
   Genes: WP_074224305.1

6. D arabinose reversible transport
   D Arabinose [extracellular space] <=> D Arabinose [cytosol]

7. L arganine reversible transport via proton symport
   L-Arginine [extracellular space] + H+ [extracellular space] => L-Arginine [cytosol] + H+ [cytosol]
   Genes: WP_074223187.1

8. ARGtiDF
   L-Arginine [extracellular space] <=> L-Arginine [cytosol]
   Genes: WP_074225675.1

9. Butyrate transport via proton symport, reversible
   Butyrate (n-C4:0) [extracellular space] + H+ [extracellular space] <=> Butyrate (n-C4:0) [cytosol] + H+ [cytosol]
   Genes: WP_084561021.1

10. Choline transport via proton symport
   Choline [extracellular space] + H+ [extracellular space] <=> Choline [cytosol] + H+ [cytosol]
   Genes: WP_074225858.1

11. CO2 transporter via diffusion
   CO2 [extracellular space] <=> CO2 [cytosol]
   Genes: none (spontaneous)

12. Deoxycytidine transport in via proton symport
   Deoxycytidine [extracellular space] + H+ [extracellular space] => Deoxycytidine [cytosol] + H+ [cytosol]
   Genes: WP_074224343.1

13. L-fucose transport via proton symport
   L-Fucose [extracellular space] + H+ [extracellular space] <=> L-Fucose [cytosol] + H+ [cytosol]
   Genes: WP_074223615.1

14. D-glucose transport in via proton symport
   D-Glucose [extracellular space] + H+ [extracellular space] => D-Glucose [cytosol] + H+ [cytosol]
   Genes: WP_074224637.1

15. Glyceraldehyde facilitated diffusion
   D-Glyceraldehyde [extracellular space] <=> D-Glyceraldehyde [cytosol]
   Genes: WP_074226779.1

16. Glycerol transport via channel
   Glycerol [cytosol] <=> Glycerol [extracellular space]
   Genes: WP_074226779.1

17. Glycine reversible transport via proton symport
   Glycine [extracellular space] + H+ [extracellular space] <=> Glycine [cytosol] + H+ [cytosol]
   Genes: WP_074224305.1

18. Glutathione transport
   Reduced glutathione [extracellular space] => Reduced glutathione [cytosol]

19. H2O transport via diffusion
   H2O [extracellular space] <=> H2O [cytosol]
   Genes: WP_074225972.1 (can also be spontaneous)

20. H2St
   Hydrogen sulfide [extracellular space] <=> Hydrogen sulfide [cytosol]
   Genes: none (spontaneous)

21. L-idonate transport via proton symport, reversible, EC 3.6.3
   H+ [extracellular space] + L-Idonate [extracellular space] <=> H+ [cytosol] + L-Idonate [cytosol]
   Genes: WP_074226635.1

22. Potassium reversible transport  via proton symport
   H+ [extracellular space] + Potassium [extracellular space] => H+ [cytosol] + Potassium [cytosol]
   Genes: WP_074224520.1 or WP_074225926.1

23. Lactose transport via proton symport
   H+ [extracellular space] + Lactose [extracellular space] <=> H+ [cytosol] + Lactose [cytosol]

24. LYStiDF
   L-Lysine [extracellular space] <=> L-Lysine [cytosol]
   Genes: WP_074225675.1

25. Sodium proton antiporter  HNA is 11
   Sodium [cytosol] + H+ [extracellular space] => H+ [cytosol] + Sodium [extracellular space]
   Genes: WP_074223152.1

26. Ammonia reversible transport
   Ammonium [extracellular space] <=> Ammonium [cytosol]
   Genes: WP_074225052.1 or WP_074225583.1 (can also be spontaneous)

27. O2 transport  diffusion
   O2 [extracellular space] <=> O2 [cytosol]
   Genes: none (spontaneous)

28. Phosphate reversible transport via symport
   H+ [extracellular space] + Phosphate [extracellular space] <=> H+ [cytosol] + Phosphate [cytosol]
   Genes: WP_074224042.1

29. L proline reversible transport via proton symport
   H+ [extracellular space] + L-Proline [extracellular space] <=> H+ [cytosol] + L-Proline [cytosol]
   Genes: WP_074223023.1 or WP_074226265.1

30. Na+/Proline-L symporter
   Sodium [extracellular space] + L-Proline [extracellular space] => Sodium [cytosol] + L-Proline [cytosol]
   Genes: WP_074224513.1 or WP_074225724.1 or WP_074226265.1

31. L-serine via sodium symport
   Sodium [extracellular space] + L-Serine [extracellular space] => Sodium [cytosol] + L-Serine [cytosol]
   Genes: WP_074223224.1

32. SO4t4 2
   2 Sodium [extracellular space] + Sulfate [extracellular space] => 2 Sodium [cytosol] + Sulfate [cytosol]
   Genes: WP_074224495.1

33. Spermidine transport out via proton antiport
   Spermidine [cytosol] + H+ [extracellular space] => H+ [cytosol] + Spermidine [extracellular space]
   Genes: WP_074223683.1

34. Thiamine transport in via proton symport
   H+ [extracellular space] + Thiamin [extracellular space] => H+ [cytosol] + Thiamin [cytosol]

35. L-threonine  via sodium symport
   Sodium [extracellular space] + L-Threonine [extracellular space] => Sodium [cytosol] + L-Threonine [cytosol]
   Genes: WP_074223224.1

36. Uracil transport via facilated diffusion
   Uracil [extracellular space] <=> Uracil [cytosol]

37. Urea transport via facilitate diffusion
   Urea [extracellular space] <=> Urea [cytosol]
   Genes: WP_074226779.1

38. Uridine transport in via proton symport
   H+ [extracellular space] + Uridine [extracellular space] => H+ [cytosol] + Uridine [cytosol]
   Genes: WP_074224343.1

39. Ornithine transport via diffusion
   Ornithine [extracellular space] <=> Ornithine [cytosol]
   Genes: WP_074225675.1

40. Putrescine/ornithine antiporter
   Ornithine [cytosol] + Putrescine [extracellular space] <=> Putrescine [cytosol] + Ornithine [extracellular space]
   Genes: WP_074223852.1

Subsystem: Transport, extracellular